# Bacterial chemotaxis - Schlesneria sp. DSM 10557
KEGG pathway schl02030
Organism: Schlesneria sp. DSM 10557 (Prokaryotes > Bacteria > Planctomycetota > Schlesneria)
Genes are placed on KEGG's reference pathway by orthology. The organism may not use every step.
Only part of this genome's gene assignments is listed here.
Class: Cellular Processes > Cell motility

Chemotaxis is the process by which cells sense chemical gradients in their environment and then move towards more favorable conditions. In chemotaxis, events at the receptors control autophosphorylation of the CheA histidine kinase, and the phosphohistidine is the substrate for the response regulator CheY, which catalyzes the transfer of the phosphoryl group to a conserved aspartate. The resulting CheY-P can interact with the switch mechanism in the motor. This interaction causes a change in behavior, such as in direction or speed of rotation of flagella.

Interactions and regulation (reference wiring, genes placed by orthology):
- Key: -> activation, -| inhibition, => induced expression, =| repressed expression, --- binding, -+- dissociation, ..> indirect effect, -/- lost interaction, ... state change.
- D-Ribose -> QJS52_04545 [rbsB]

Genes:
- fliN (QJS52_23415): flagellar motor switch protein FliN [K02417]
- QJS52_22960: chemotaxis protein CheW [K03407; EC 2.7.13.3]
- QJS52_22950: chemotaxis protein CheD [K03411; EC 3.5.1.44]
- QJS52_04545: substrate-binding domain-containing protein [K10439]
